Receptor: C4JBD1
Organism: Zea mays

Ligands in cell-cell communication lists:
- A0A1D6HKK8: listed by PlantPhoneDB; from orthologs
- A0A1D6KR63: listed by PlantPhoneDB; from orthologs
- A0A1D6P233: listed by PlantPhoneDB; from orthologs
- A0A3L6EFQ6: listed by PlantPhoneDB; from orthologs
- A0A3L6F1Y4: listed by PlantPhoneDB; from orthologs
- A0A3L6FD98: listed by PlantPhoneDB; from orthologs
- A0A3L6FFX6: listed by PlantPhoneDB; from orthologs
- B4F999: listed by PlantPhoneDB; from orthologs
- B4FTD0: listed by PlantPhoneDB; from orthologs
- B6SZ55: listed by PlantPhoneDB; from orthologs
- B6T3I3: listed by PlantPhoneDB; from orthologs
- C0P789: listed by PlantPhoneDB; from orthologs
- K7TRU9: listed by PlantPhoneDB; from orthologs
- LOC100282094: listed by PlantPhoneDB; from orthologs
- LOC103627746: listed by PlantPhoneDB; from orthologs
- Q1EPX7: listed by PlantPhoneDB; from orthologs
- lac4: listed by PlantPhoneDB; from orthologs